Calcium signaling pathway - Struthio camelus australis (South African ostrich)
KEGG pathway scam04020
Organism: Struthio camelus australis (South African ostrich) (Eukaryotes > Animals > Birds > Palaeognathae)
Derived from the reference map by orthology, which does not show that the pathway is active here.
Class: Environmental Information Processing > Signal transduction

Ca2+ that enters the cell from the outside is a principal source of signal Ca2+. Entry of Ca2+ is driven by the presence of a large electrochemical gradient across the plasma membrane. Cells use this external source of signal Ca2+ by activating various entry channels with widely different properties. The voltage-operated channels (VOCs) are found in excitable cells and generate the rapid Ca2+ fluxes that control fast cellular processes. There are many other Ca2+-entry channels, such as the receptor-operated channels (ROCs), for example the NMDA (N-methyl-D-aspartate) receptors (NMDARs) that respond to glutamate. There also are second-messenger-operated channels (SMOCs) and store-operated channels (SOCs). The other principal source of Ca2+ for signalling is the internal stores that are located primarily in the endoplasmic/sarcoplasmic reticulum (ER/SR), in which inositol-1,4,5-trisphosphate receptors (IP3Rs) or ryanodine receptors (RYRs) regulate the release of Ca2+. The principal activator of these channels is Ca2+ itself and this process of Ca2+-induced Ca2+ release is central to the mechanism of Ca2+ signalling. Various second messengers or modulators also control the release of Ca2+. IP3, which is generated by pathways using different isoforms of phospholipase C (PLCbeta, delta, epsilon, gamma and zeta), regulates the IP3Rs. Cyclic ADP-ribose (cADPR) releases Ca2+ via RYRs. Nicotinic acid adenine dinucleotide phosphate (NAADP) may activate a distinct Ca2+ release mechanism on separate acidic Ca2+ stores. Ca2+ release via the NAADP-sensitive mechanism may also feedback onto either RYRs or IP3Rs. cADPR and NAADP are generated by CD38. This enzyme might be sensitive to the cellular metabolism, as ATP and NADH inhibit it. The influx of Ca2+ from the environment or release from internal stores causes a very rapid and dramatic increase in cytoplasmic calcium concentration, which has been widely exploited for signal transduction. Some proteins, such as troponin C (TnC) involved in muscle contraction, directly bind to and sense Ca2+. However, in other cases Ca2+ is sensed through intermediate calcium sensors such as calmodulin (CALM).

## Interactions and regulation (reference wiring, genes placed by orthology)
SLC8A1/SLC8A3 is linked to Sodium cation and Calcium cation (relation type not given).
Calcium cation is linked to PLCD1/PLCD4/PLCD3 and MCU (relation type not given).
PLCD1/PLCD4/PLCD3 is linked to ITPR1/ITPR2/ITPR3 via D-myo-Inositol 1,4,5-trisphosphate.
PLCD1/PLCD4/PLCD3 is linked to PRKCA/PRKCB via Diacylglycerol.
ITPR1/ITPR2/ITPR3 is linked to Calcium cation (relation type not given).
PRKCA/PRKCB is linked to Calcium cation (relation type not given).
CHRM3 group (CHRM3, CHRM5, ADRB2, ADRB3, DRD1, HRH2, HTR4, HTR5A, HTR7, ADORA2A, ADORA2B, DRD5, 104151324 [HRH2], 104148603 [HTR7], 104146040 [DRD5], 104138179 [DRD5]) activates GNAS/GNAL.
GNAS/GNAL activates ADCY1 group (ADCY1, ADCY2, ADCY7, ADCY8, ADCY9).
ADCY1 group is linked to PRKACB via 3',5'-Cyclic AMP.
PRKACB inhibits PLN by phosphorylation.
PLN inhibits ATP2A3/ATP2A2/104142157 [ATP2A].
ATP2A3/ATP2A2/104142157 [ATP2A] is linked to Calcium cation (relation type not given).
ATP2B4 group (ATP2B4, ATP2B2, ATP2B1, 104147538 [ATP2B]) is linked to Calcium cation (relation type not given).
STIM1/STIM2 activates ORAI1/ORAI2.
ORAI1/ORAI2 is linked to Calcium cation (relation type not given).
SLN inhibits ATP2A3/ATP2A2/104142157 [ATP2A].
The complex of VDAC1/VDAC2/VDAC3 + PPIF + SLC25A5 group (SLC25A5, SLC25A4, SLC25A31, SLC25A6) is linked to Calcium cation (relation type not given).
TNNC1 is linked to Calcium cation (relation type not given).
CACNA1C/CACNA1D/CACNA1S is linked to Calcium cation (relation type not given).
CACNA1C/CACNA1D/CACNA1S activates RYR2/RYR3.
RYR2/RYR3 is linked to Calcium cation (relation type not given).
CACNA1B/CACNA1E is linked to Calcium cation (relation type not given).
CACNA1G/CACNA1I/104141200 [CACNA1H] is linked to Calcium cation (relation type not given).
CHRFAM7A group (CHRFAM7A, GRIN1, GRIN2A, GRIN2B, GRIN3A, P2RX1, P2RX4, P2RX5, P2RX6, P2RX7, 104144373 [CHRNA7]) is linked to Calcium cation (relation type not given).
PHKG1 group (PHKG1, PHKB, PHKA1, PHKA2) binds CALM2/CALM1/CALML4.
CALM2/CALM1/CALML4 activates MYLK2 group (MYLK2, MYLK4, MYLK3, MYLK), PDE1A/PDE1C and ADCY1/ADCY8.
CALM2/CALM1/CALML4 is linked to Calcium cation (relation type not given).
CALM2/CALM1/CALML4 binds NOS1/NOS2.
PPP3CC group (PPP3CC, PPP3CA, PPP3CB, PPP3R1) binds CALM2/CALM1/CALML4.
PPP3CC group activates NFATC1/NFATC2/NFATC3 and TFEB by dephosphorylation.
CAMK1G group (CAMK1G, CAMK1D, CAMK2D, CAMK2G, CAMK2A, CAMK4) binds CALM2/CALM1/CALML4.
EGF group (EGF, PDGFA, PDGFB, PDGFC, PDGFD, FGF2, FGF9, FGF3, FGF18, FGF7, FGF10, FGF8, FGF20, FGF6, FGF5, FGF19, FGF23, VEGFA, VEGFC, FIGF, NGF, HGF, MST1, GDNF) activates EGFR group (EGFR, ERBB4, PDGFRA, PDGFRB, FGFR1, FGFR2, FGFR3, FGFR4, FLT1, FLT4, KDR, NTRK2, NTRK3, MET, MST1R, RET, 104150953 [FLT1], 104147228 [NTRK2]).
EGFR group activates PLCG1/PLCG2/104142512 [PLCG1].
PLCG1/PLCG2/104142512 [PLCG1] is linked to ITPR1/ITPR2/ITPR3 via D-myo-Inositol 1,4,5-trisphosphate.
PLCG1/PLCG2/104142512 [PLCG1] is linked to PRKCA/PRKCB via Diacylglycerol.
F2R group (F2R, BDKRB1, BDKRB2, CHRM2, CHRM3, ADRA1A, ADRA1B, ADRA1D, HRH1, HTR2B, HTR2C, HTR2A, AGTR1, GRPR, CCKAR, CXCR4, EDNRA, EDNRB, NTSR1, TACR1, TACR2, TACR3, OXTR, LHCGR, PTGER3, PTGFR, TBXA2R, PTAFR, TRHR, CYSLTR1, CYSLTR2, GRM1, GRM5, 104154049 [EDNRB], 104141729 [TRHR]) activates GNAQ group (GNAQ, GNA11, GNA14, 104151017 [GNA15]).
GNAQ group activates PLCB1/PLCB4/PLCB2.
PLCB1/PLCB4/PLCB2 is linked to ITPR1/ITPR2/ITPR3 via D-myo-Inositol 1,4,5-trisphosphate.
PLCB1/PLCB4/PLCB2 is linked to PRKCA/PRKCB via Diacylglycerol.
PLCE1 is linked to ITPR1/ITPR2/ITPR3 via D-myo-Inositol 1,4,5-trisphosphate.
PLCE1 is linked to PRKCA/PRKCB via Diacylglycerol.
PLCE1 is linked to 3',5'-Cyclic AMP (relation type not given).
PLCZ1 is linked to ITPR1/ITPR2/ITPR3 via D-myo-Inositol 1,4,5-trisphosphate.
PLCZ1 is linked to PRKCA/PRKCB via Diacylglycerol.
CASQ1/CASQ2 binds the complex of TRDN + ASPH + RYR2/RYR3.
PTK2B is linked to Calcium cation (relation type not given).
CD38 is linked to RYR2/RYR3 via Cyclic ADP-ribose.
CD38 is linked to ATP and NADH (relation type not given).
CD38 is linked to TPCN1/TPCN2 via Nicotinic acid adenine dinucleotide phosphate.
TPCN1/TPCN2 is linked to Calcium cation (relation type not given).
1-Phosphatidyl-1D-myo-inositol 3,5-bisphosphate is linked to TPCN1/TPCN2 and MCOLN1/MCOLN3 (relation type not given).
MCOLN1/MCOLN3 is linked to Calcium cation (relation type not given).
ITPKA is linked to Calcium cation (relation type not given).

## Genes
SLC8A1 (104151812): sodium/calcium exchanger 1 [K05849]
SLC8A3 (104153828): sodium/calcium exchanger 3 isoform X1 [K05849]
ATP2B4 (104142360): LOW QUALITY PROTEIN: plasma membrane calcium-transporting ATPase 4 [K05850; EC 7.2.2.10]
ATP2B2 (104152684): plasma membrane calcium-transporting ATPase 2 isoform X1 [K05850; EC 7.2.2.10]
104147538: plasma membrane calcium-transporting ATPase 1-like [K05850; EC 7.2.2.10]
ATP2B1 (104143842): plasma membrane calcium-transporting ATPase 1 isoform X1 [K05850; EC 7.2.2.10]
CHRM3 (104140389): muscarinic acetylcholine receptor M3 [K04131]
CHRM5 (104140223): muscarinic acetylcholine receptor M5 [K04133]
ADORA2A (104152183): adenosine receptor A2a [K04266]
ADORA2B (104142804): adenosine receptor A2b [K04267]
ADRB2 (104142492): beta-2 adrenergic receptor [K04142]
ADRB3 (104148750): beta-3 adrenergic receptor [K04143]
DRD1 (104138967): D(1A) dopamine receptor [K04144]
104146040: D(1C) dopamine receptor-like [K05840]
DRD5 (104151443): D(1B) dopamine receptor [K05840]
104138179: D(1) dopamine receptor-like [K05840]
HRH2 (104151091): histamine H2 receptor isoform X1 [K04150]
104151324: octopamine receptor-like [K04150]
HTR4 (104151051): 5-hydroxytryptamine receptor 4 isoform X1 [K04160]
HTR5A (104148908): LOW QUALITY PROTEIN: 5-hydroxytryptamine receptor 5A [K04161]
HTR7 (104145989): 5-hydroxytryptamine receptor 7 isoform X1 [K04163]
104148603: 5-hydroxytryptamine receptor 7-like [K04163]
GNAS (104141271): guanine nucleotide-binding protein G(s) subunit alpha [K04632]
GNAL (104151304): LOW QUALITY PROTEIN: guanine nucleotide-binding protein G(olf) subunit alpha [K04633]
ADCY1 (104150331): adenylate cyclase type 1 [K08041; EC 4.6.1.1]
ADCY2 (104137842): adenylate cyclase type 2 [K08042; EC 4.6.1.1]
ADCY7 (104146325): adenylate cyclase type 7 isoform X1 [K08047; EC 4.6.1.1]
ADCY8 (104153703): adenylate cyclase type 8 [K08048; EC 4.6.1.1]
ADCY9 (104143916): adenylate cyclase type 9 [K08049; EC 4.6.1.1]
PRKACB (104143004): cAMP-dependent protein kinase catalytic subunit beta isoform X1 [K04345; EC 2.7.11.11]
PLN (104148473): cardiac phospholamban [K05852]
SLN (104149907): sarcolipin [K22642]
ATP2A3 (104146195): sarcoplasmic/endoplasmic reticulum calcium ATPase 3 isoform X1 [K05853; EC 7.2.2.10]
ATP2A2 (104138890): sarcoplasmic/endoplasmic reticulum calcium ATPase 2 [K05853; EC 7.2.2.10]
104142157: LOW QUALITY PROTEIN: sarcoplasmic/endoplasmic reticulum calcium ATPase 1-like [K05853; EC 7.2.2.10]
STIM1 (104141531): LOW QUALITY PROTEIN: stromal interaction molecule 1 [K16059]
STIM2 (104143062): stromal interaction molecule 2 isoform X1 [K18196]
ORAI1 (104138795): calcium release-activated calcium channel protein 1 [K16056]
ORAI2 (104146178): protein orai-2 isoform X1 [K16057]
CACNA1C (104147270): LOW QUALITY PROTEIN: voltage-dependent L-type calcium channel subunit alpha-1C [K04850]
CACNA1D (104152762): voltage-dependent L-type calcium channel subunit alpha-1D [K04851]
CACNA1S (104139284): voltage-dependent L-type calcium channel subunit alpha-1S [K04857]
CACNA1B (104139778): voltage-dependent N-type calcium channel subunit alpha-1B isoform X1 [K04849]
CACNA1E (104142729): voltage-dependent R-type calcium channel subunit alpha-1E [K04852]
CACNA1G (104146717): voltage-dependent T-type calcium channel subunit alpha-1G isoform X1 [K04854]
104141200: voltage-dependent T-type calcium channel subunit alpha-1H-like [K04855]
CACNA1I (104137959): LOW QUALITY PROTEIN: voltage-dependent T-type calcium channel subunit alpha-1I [K04856]
CHRFAM7A (104148315): CHRNA7-FAM7A fusion protein [K04809]
104144373: neuronal acetylcholine receptor subunit alpha-7-like [K04809]
GRIN1 (104139759): glutamate receptor ionotropic, NMDA 1 isoform X1 [K05208]
GRIN2A (104149720): glutamate receptor ionotropic, NMDA 2A isoform X1 [K05209]
GRIN2B (104137930): glutamate receptor ionotropic, NMDA 2B [K05210]
GRIN3A (104152270): glutamate receptor ionotropic, NMDA 3A [K05213]
P2RX1 (104146250): P2X purinoceptor 1 [K05215]
P2RX4 (104138889): P2X purinoceptor 4 [K05218]
P2RX5 (104142798): P2X purinoceptor 5 [K05219]
P2RX6 (104142166): P2X purinoceptor 6 [K05221]
P2RX7 (104138801): P2X purinoceptor 7 isoform X1 [K05220]
RYR2 (104153899): LOW QUALITY PROTEIN: ryanodine receptor 2 [K04962]
RYR3 (104140245): ryanodine receptor 3 [K04963]
TRDN (104146277): triadin [K23449]
CASQ1 (104139714): calsequestrin-1 [K23468]
CASQ2 (104144284): calsequestrin-2 [K23445]
ASPH (104143168): aspartyl/asparaginyl beta-hydroxylase isoform X1 [K00476; EC 1.14.11.16]
CYSLTR1 (104152334): cysteinyl leukotriene receptor 1 [K04322]
CYSLTR2 (104146538): cysteinyl leukotriene receptor 2 [K04323]
CHRM2 (104147312): muscarinic acetylcholine receptor M2 [K04130]
ADRA1A (104138194): alpha-1A adrenergic receptor [K04135]
ADRA1B (104151044): alpha-1B adrenergic receptor [K04136]
ADRA1D (104148588): alpha-1D adrenergic receptor [K04137]
AGTR1 (104153213): type-1 angiotensin II receptor [K04166]
EDNRA (104153367): endothelin-1 receptor [K04197]
104154049: endothelin B receptor-like [K04198]
EDNRB (104141143): endothelin B receptor [K04198]
F2R (104152946): proteinase-activated receptor 1 [K03914]
GRM1 (104140181): metabotropic glutamate receptor 1 [K04603]
GRM5 (104153273): metabotropic glutamate receptor 5 isoform X1 [K04604]
GRPR (104140445): gastrin-releasing peptide receptor [K04169]
HRH1 (104152686): histamine H1 receptor [K04149]
HTR2B (104148820): 5-hydroxytryptamine receptor 2B [K04157]
HTR2C (104150588): 5-hydroxytryptamine receptor 2C isoform X1 [K04157]
HTR2A (104146546): 5-hydroxytryptamine receptor 2A isoform X1 [K04157]
LHCGR (104153999): lutropin-choriogonadotropic hormone receptor [K04248]
NTSR1 (104141440): neurotensin receptor type 1 [K04211]
OXTR (104148133): oxytocin receptor [K04229]
PTAFR (104152400): platelet-activating factor receptor [K04279]
PTGER3 (104153293): prostaglandin E2 receptor EP3 subtype [K04260]
PTGFR (104141461): prostaglandin F2-alpha receptor [K04262]
BDKRB1 (104144513): B1 bradykinin receptor [K03915]
BDKRB2 (104144435): B2 bradykinin receptor [K03916]
TACR1 (104150776): substance-P receptor [K04222]
TACR2 (104144602): substance-K receptor [K04223]
TACR3 (104153450): neuromedin-K receptor [K04224]
TBXA2R (104140862): thromboxane A2 receptor [K04264]
104141729: thyrotropin-releasing hormone receptor-like [K04282]
TRHR (104139514): thyrotropin-releasing hormone receptor [K04282]
CCKAR (104143061): cholecystokinin receptor type A [K04194]
CXCR4 (104145724): C-X-C chemokine receptor type 4 [K04189]
GNAQ (104146280): guanine nucleotide-binding protein G(q) subunit alpha [K04634]
GNA11 (104151006): guanine nucleotide-binding protein subunit alpha-11 [K04635]
GNA14 (104143891): guanine nucleotide-binding protein subunit alpha-14 [K04636]
104151017: LOW QUALITY PROTEIN: guanine nucleotide-binding protein subunit alpha-15-like [K04637]
EGF (104138015): pro-epidermal growth factor isoform X1 [K04357]
PDGFA (104153975): platelet-derived growth factor subunit A [K04359]
PDGFB (104137877): platelet-derived growth factor subunit B isoform X1 [K17386]
PDGFC (104145629): platelet-derived growth factor C [K05450]
PDGFD (104146435): platelet-derived growth factor D isoform X1 [K05450]
FGF2 (104149676): fibroblast growth factor 2 [K18497]
FGF9 (104151612): fibroblast growth factor 9 [K04358]
FGF3 (104152892): fibroblast growth factor 3 [K04358]
FGF18 (104154040): fibroblast growth factor 18 [K04358]
FGF7 (104148253): fibroblast growth factor 7 [K04358]
FGF10 (104140561): fibroblast growth factor 10 isoform X1 [K04358]
FGF8 (104138161): fibroblast growth factor 8 [K04358]
FGF20 (104138345): fibroblast growth factor 20 [K04358]
FGF6 (104144401): fibroblast growth factor 6 [K04358]
FGF5 (104139584): fibroblast growth factor 5 [K04358]
FGF19 (104152855): fibroblast growth factor 19 [K22603]
FGF23 (104144404): fibroblast growth factor 23 [K22428]
VEGFA (104151745): vascular endothelial growth factor A [K05448]
VEGFC (104145212): vascular endothelial growth factor C isoform X1 [K05449]
FIGF (104140441): vascular endothelial growth factor D [K05449]
NGF (104142361): beta-nerve growth factor [K02582]
HGF (104144707): hepatocyte growth factor [K05460]
MST1 (104147869): hepatocyte growth factor-like protein [K23441]
GDNF (104147828): glial cell line-derived neurotrophic factor [K05452]
EGFR (104147043): epidermal growth factor receptor isoform X1 [K04361; EC 2.7.10.1]
ERBB4 (104153020): receptor tyrosine-protein kinase erbB-4 [K05085; EC 2.7.10.1]
PDGFRA (104139531): platelet-derived growth factor receptor alpha [K04363; EC 2.7.10.1]
PDGFRB (104142203): platelet-derived growth factor receptor beta [K05089; EC 2.7.10.1]
FGFR1 (104148747): LOW QUALITY PROTEIN: fibroblast growth factor receptor 1 [K04362; EC 2.7.10.1]
FGFR2 (104145788): fibroblast growth factor receptor 2 isoform X1 [K05093; EC 2.7.10.1]
FGFR3 (104151349): fibroblast growth factor receptor 3 isoform X1 [K05094; EC 2.7.10.1]
FGFR4 (104138216): fibroblast growth factor receptor 4 [K05095; EC 2.7.10.1]
FLT1 (104151645): vascular endothelial growth factor receptor 1 [K05096; EC 2.7.10.1]
104150953: vascular endothelial growth factor receptor kdr-like [K05096; EC 2.7.10.1]
FLT4 (104142243): LOW QUALITY PROTEIN: vascular endothelial growth factor receptor 3 [K05097; EC 2.7.10.1]
KDR (104138549): vascular endothelial growth factor receptor 2 [K05098; EC 2.7.10.1]
104147228: BDNF/NT-3 growth factors receptor-like isoform X1 [K04360; EC 2.7.10.1]
NTRK2 (104150004): BDNF/NT-3 growth factors receptor isoform X1 [K04360; EC 2.7.10.1]
NTRK3 (104148193): NT-3 growth factor receptor isoform X1 [K05101; EC 2.7.10.1]
MET (104153533): hepatocyte growth factor receptor [K05099; EC 2.7.10.1]
MST1R (104147873): macrophage-stimulating protein receptor [K05100; EC 2.7.10.1]
RET (104152622): proto-oncogene tyrosine-protein kinase receptor Ret [K05126; EC 2.7.10.1]
PLCD1 (104150764): 1-phosphatidylinositol 4,5-bisphosphate phosphodiesterase delta-1 isoform X1 [K05857; EC 3.1.4.11]
PLCD4 (104153717): LOW QUALITY PROTEIN: 1-phosphatidylinositol 4,5-bisphosphate phosphodiesterase delta-4 [K05857; EC 3.1.4.11]
PLCD3 (104150877): 1-phosphatidylinositol 4,5-bisphosphate phosphodiesterase delta-3 [K05857; EC 3.1.4.11]
PLCB1 (104143465): 1-phosphatidylinositol 4,5-bisphosphate phosphodiesterase beta-1 [K05858; EC 3.1.4.11]
PLCB4 (104143466): 1-phosphatidylinositol 4,5-bisphosphate phosphodiesterase beta-4 isoform X1 [K05858; EC 3.1.4.11]
PLCB2 (104141500): 1-phosphatidylinositol 4,5-bisphosphate phosphodiesterase beta-2 [K05858; EC 3.1.4.11]
104142512: 1-phosphatidylinositol 4,5-bisphosphate phosphodiesterase gamma-1-like [K01116; EC 3.1.4.11]
PLCG1 (104141709): 1-phosphatidylinositol 4,5-bisphosphate phosphodiesterase gamma-1 isoform X1 [K01116; EC 3.1.4.11]
PLCG2 (104149338): 1-phosphatidylinositol 4,5-bisphosphate phosphodiesterase gamma-2 [K05859; EC 3.1.4.11]
PLCE1 (104145982): 1-phosphatidylinositol 4,5-bisphosphate phosphodiesterase epsilon-1 [K05860; EC 3.1.4.11]
PLCZ1 (104142146): 1-phosphatidylinositol 4,5-bisphosphate phosphodiesterase zeta-1 [K05861; EC 3.1.4.11]
ITPR1 (104153263): inositol 1,4,5-trisphosphate receptor type 1 [K04958]
ITPR2 (104154123): inositol 1,4,5-trisphosphate receptor type 2 [K04959]
ITPR3 (104142092): LOW QUALITY PROTEIN: inositol 1,4,5-trisphosphate receptor type 3 [K04960]
CD38 (104143030): ADP-ribosyl cyclase/cyclic ADP-ribose hydrolase 1 isoform X1 [K01242; EC 3.2.2.6, 2.4.99.20]
TPCN1 (104141647): two pore calcium channel protein 1 [K16896]
TPCN2 (104152850): two pore calcium channel protein 2 [K14077]
MCOLN1 (104141219): mucolipin-1 [K04992]
MCOLN3 (104142996): mucolipin-3 isoform X1 [K04994]
MCU (104144939): LOW QUALITY PROTEIN: calcium uniporter protein, mitochondrial [K20858]
VDAC1 (104146920): voltage-dependent anion-selective channel protein 1 [K05862]
VDAC2 (104141752): voltage-dependent anion-selective channel protein 2 [K15040]
VDAC3 (104148757): voltage-dependent anion-selective channel protein 3 isoform X1 [K15041]
SLC25A5 (104142214): ADP/ATP translocase 2 [K05863]
SLC25A4 (104145258): ADP/ATP translocase 1 [K05863]
SLC25A31 (104149659): ADP/ATP translocase 4 [K05863]
SLC25A6 (104138690): ADP/ATP translocase 3 [K05863]
PPIF (104152618): peptidyl-prolyl cis-trans isomerase F, mitochondrial [K09565; EC 5.2.1.8]
TNNC1 (104139424): troponin C, slow skeletal and cardiac muscles [K05865]
CALM2 (104144979): calmodulin [K02183]
CALM1 (104153787): LOW QUALITY PROTEIN: calmodulin [K02183]
CALML4 (104139217): calmodulin-like protein 4 isoform X1 [K02183]
PHKG1 (104144736): phosphorylase b kinase gamma catalytic chain, skeletal muscle/heart isoform [K00871; EC 2.7.11.19]
PHKB (104146338): LOW QUALITY PROTEIN: phosphorylase b kinase regulatory subunit beta [K07190]
PHKA1 (104149837): phosphorylase b kinase regulatory subunit alpha, skeletal muscle isoform isoform X1 [K07190]
PHKA2 (104140457): phosphorylase b kinase regulatory subunit alpha, liver isoform isoform X1 [K07190]
MYLK2 (104142532): myosin light chain kinase 2, skeletal/cardiac muscle [K00907; EC 2.7.11.18]
MYLK4 (104146129): LOW QUALITY PROTEIN: myosin light chain kinase family member 4 [K00907; EC 2.7.11.18]
MYLK3 (104146343): myosin light chain kinase 3 [K00907; EC 2.7.11.18]
MYLK (104151131): myosin light chain kinase, smooth muscle [K00907; EC 2.7.11.18]
CAMK1G (104142314): LOW QUALITY PROTEIN: calcium/calmodulin-dependent protein kinase type 1G [K08794; EC 2.7.11.17]
CAMK1D (104149418): calcium/calmodulin-dependent protein kinase type 1D [K08794; EC 2.7.11.17]
CAMK2D (104138027): calcium/calmodulin-dependent protein kinase type II subunit delta isoform X1 [K04515; EC 2.7.11.17]
CAMK2G (104141763): calcium/calmodulin-dependent protein kinase type II subunit gamma isoform X1 [K04515; EC 2.7.11.17]
CAMK2A (104142190): calcium/calmodulin-dependent protein kinase type II subunit alpha [K04515; EC 2.7.11.17]
CAMK4 (104150975): calcium/calmodulin-dependent protein kinase type IV [K05869; EC 2.7.11.17]
PPP3CC (104150358): LOW QUALITY PROTEIN: serine/threonine-protein phosphatase 2B catalytic subunit gamma isoform [K04348; EC 3.1.3.16]
PPP3CA (104153496): serine/threonine-protein phosphatase 2B catalytic subunit alpha isoform [K04348; EC 3.1.3.16]
PPP3CB (104141776): serine/threonine-protein phosphatase 2B catalytic subunit beta isoform isoform X1 [K04348; EC 3.1.3.16]
PPP3R1 (104151871): calcineurin subunit B type 1 [K06268]
TFEB (104150798): transcription factor EB [K15590]
NFATC1 (104153038): nuclear factor of activated T-cells, cytoplasmic 1 isoform X1 [K04446]
NFATC2 (104150038): nuclear factor of activated T-cells, cytoplasmic 2 isoform X1 [K17332]
NFATC3 (104146403): nuclear factor of activated T-cells, cytoplasmic 3 [K17333]
NOS1 (104144123): nitric oxide synthase, brain isoform X1 [K13240; EC 1.14.13.39]
NOS2 (104154153): nitric oxide synthase, inducible [K13241; EC 1.14.13.39]
PDE1A (104145021): calcium/calmodulin-dependent 3',5'-cyclic nucleotide phosphodiesterase 1A isoform X1 [K13755; EC 3.1.4.17]
PDE1C (104147202): calcium/calmodulin-dependent 3',5'-cyclic nucleotide phosphodiesterase 1C isoform X1 [K13755; EC 3.1.4.17]
PTK2B (104154089): protein-tyrosine kinase 2-beta [K05871; EC 2.7.10.2]
ITPKA (104150396): inositol-trisphosphate 3-kinase A [K00911; EC 2.7.1.127]
PRKCA (104146830): protein kinase C alpha type [K02677; EC 2.7.11.13]
PRKCB (104139169): protein kinase C beta type [K19662; EC 2.7.11.13]

## Compounds on the reference map, across all species
ATP; NADH; Calcium cation; Diacylglycerol; 3',5'-Cyclic AMP; D-myo-Inositol 1,4,5-trisphosphate; Sodium cation; Sphingosine 1-phosphate; 1-Phosphatidyl-1D-myo-inositol 3,5-bisphosphate; Cyclic ADP-ribose; Nicotinic acid adenine dinucleotide phosphate

## Related pathways
MAPK signaling pathway; Phosphatidylinositol signaling system; Apoptosis
